# Cytoskeleton organisation > actin and tubulin folding > CCT chaperonin folding complex > subunit alpha (CCT1)

Organism: Physcomitrium patens
Source: MapMan bin assignment (MapMan store resource 542)

Genes assigned to this bin (3):
- pp3c11_2110v3.1
- pp3c1_900v3.1
- pp3c7_24640v3.1

Identifier: 20.3.1.1
Parent bin: Cytoskeleton organisation > actin and tubulin folding > CCT chaperonin folding complex
